Ubiquinone and other terpenoid-quinone biosynthesis - Rickettsia canadensis CA410
KEGG pathway rcc00130
Organism: Rickettsia canadensis CA410 (Prokaryotes > Bacteria > Alphaproteobacteria > Rickettsia)
The steps and any description are KEGG's general ones. This genome's genes are matched to them by orthology.
Class: Metabolism > Metabolism of cofactors and vitamins

[Ubiquinone biosynthesis, prokaryotes, chorismate (+ polyprenyl-PP) => ubiquinol (module M00117, partly present)]
1) Chorismate <=> 4-Hydroxybenzoate. Reaction R01302. No gene is listed for this step.
2) 4-Hydroxybenzoate + all-trans-Polyprenyl diphosphate => 4-Hydroxy-3-polyprenylbenzoate. all-trans-Polyprenyl diphosphate + 4-Hydroxybenzoate <=> 4-Hydroxy-3-polyprenylbenzoate + Diphosphate (R05000, EC 2.5.1.39). Catalysed by 4-hydroxybenzoate polyprenyltransferase: ubiA (RCA_04200).
3) 4-Hydroxy-3-polyprenylbenzoate => 2-Polyprenylphenol. 2-Polyprenylphenol + CO2 <=> 4-Hydroxy-3-polyprenylbenzoate (R04985, EC 4.1.1.98). Catalysed by 4-hydroxy-3-polyprenylbenzoate decarboxylase: RCA_04885; flavin prenyltransferase: RCA_02140.
4) 2-Polyprenylphenol => 2-Polyprenyl-6-hydroxyphenol. Reaction R08768. No gene is listed for this step.
5) 2-Polyprenyl-6-hydroxyphenol => 2-Polyprenyl-6-methoxyphenol. 2-Polyprenyl-6-hydroxyphenol + S-Adenosyl-L-methionine <=> 2-Polyprenyl-6-methoxyphenol + S-Adenosyl-L-homocysteine (R08769, EC 2.1.1.222). Catalysed by 2-polyprenyl-6-hydroxyphenyl methylase / 3-demethylubiquinone-9 3-methyltransferase: RCA_01560.
6) 2-Polyprenyl-6-methoxyphenol => 2-Methoxy-6-all-trans-polyprenyl-1,4-benzoquinol. 2-Polyprenyl-6-methoxyphenol + Oxygen <=> 2-Methoxy-6-all-trans-polyprenyl-1,4-benzoquinol + H2O (R12658, EC 1.14.13.-). Catalysed by 2-octaprenyl-6-methoxyphenol hydroxylase: RCA_02010.
7) 2-Methoxy-6-all-trans-polyprenyl-1,4-benzoquinol => 5-Methoxy-2-methyl-3-(all-trans-polyprenyl)benzene-1,4-diol. S-Adenosyl-L-methionine + 2-Methoxy-6-all-trans-polyprenyl-1,4-benzoquinol <=> S-Adenosyl-L-homocysteine + 5-Methoxy-2-methyl-3-(all-trans-polyprenyl)benzene-1,4-diol (R09737, EC 2.1.1.201). Catalysed by demethylmenaquinone methyltransferase / 2-methoxy-6-polyprenyl-1,4-benzoquinol methylase: ubiE (RCA_04155).
8) 5-Methoxy-2-methyl-3-(all-trans-polyprenyl)benzene-1,4-diol => 3-Demethylubiquinol. 5-Methoxy-2-methyl-3-(all-trans-polyprenyl)benzene-1,4-diol + Reduced acceptor + Oxygen <=> 3-Demethylubiquinol + Acceptor + H2O (R12067, EC 1.14.99.60). Catalysed by 3-demethoxyubiquinol 3-hydroxylase: RCA_00855.
9) 3-Demethylubiquinol => Ubiquinol. S-Adenosyl-L-methionine + 3-Demethylubiquinol <=> S-Adenosyl-L-homocysteine + Ubiquinol (R12657, EC 2.1.1.64). Catalysed by 2-polyprenyl-6-hydroxyphenyl methylase / 3-demethylubiquinone-9 3-methyltransferase: RCA_01560.

[Further reactions]
Demethylmenaquinol => Menaquinol. Demethylmenaquinol + S-Adenosyl-L-methionine <=> Menaquinol + S-Adenosyl-L-homocysteine (R09736, EC 2.1.1.163). Catalysed by demethylmenaquinone methyltransferase / 2-methoxy-6-polyprenyl-1,4-benzoquinol methylase: ubiE.
Links 2-Polyprenyl-3-methyl-6-methoxy-1,4-benzoquinone and 2-Polyprenyl-3-methyl-5-hydroxy-6-methoxy-1,4-benzoquinone. 2-Polyprenyl-3-methyl-6-methoxy-1,4-benzoquinone + Reduced acceptor + Oxygen <=> 2-Polyprenyl-3-methyl-5-hydroxy-6-methoxy-1,4-benzoquinone + Acceptor + H2O (R08775, EC 1.14.13.-). Catalysed by 3-demethoxyubiquinol 3-hydroxylase: RCA_00855.
2-Polyprenyl-6-methoxyphenol + Oxygen <=> 2-Polyprenyl-6-methoxy-1,4-benzoquinone + H2O (R08773, EC 1.14.13.-). Catalysed by 2-octaprenyl-6-methoxyphenol hydroxylase: RCA_02010.
2-Polyprenyl-6-methoxy-1,4-benzoquinone + S-Adenosyl-L-methionine <=> 2-Polyprenyl-3-methyl-6-methoxy-1,4-benzoquinone + S-Adenosyl-L-homocysteine (R08774). Catalysed by demethylmenaquinone methyltransferase / 2-methoxy-6-polyprenyl-1,4-benzoquinol methylase: ubiE.
